Cutibacterium acnes EASDk81B

Carbohydrate-active enzymes of this genome, by CAZy family (locus or protein name [GenBank protein]).
Taxonomy ID: 1747
Lineage: cellular organisms; Bacteria; Bacillati; Actinomycetota; Actinomycetes; Propionibacteriales; Propionibacteriaceae; Cutibacterium
Glycoside Hydrolases (GH) in 42 proteins; GlycosylTransferases (GT) in 22 proteins; Polysaccharide Lyases (PL) in 1 proteins; Carbohydrate Esterases (CE) in 4 proteins; Carbohydrate-Binding Modules (CBM) in 5 proteins

GH1
  LI936_005770 [WKF09043.1]
GH2
  LI936_008605 [WKF07622.1]
  LI936_011905 (UidA) [WKF08139.1]
  LI936_005200 [WKF08948.1]
GH3
  LI936_004995 (fragment) [WKF08912.1]
  LI936_004990 (fragment) [WKF09195.1]
  LI936_010910 [WKF09337.1]
  LI936_008300 [WKF09277.1]
GH4
  LI936_000315 [WKF08198.1]
GH5
  LI936_010585 [WKF07941.1]
  LI936_007525 [WKF07454.1]
  LI936_003380 [WKF09145.1]
GH13
  LI936_003165 [WKF08639.1]
  LI936_005615 [WKF09013.1]
  LI936_008205 [WKF07562.1]
  LI936_011100 (fragment) [WKF09341.1]
GH20
  LI936_000340 [WKF08203.1]
GH25
  LI936_008400 [WKF09279.1]
GH31
  LI936_011900 [WKF08138.1]
  LI936_007515 (fragment) [WKF07452.1]
GH33
  LI936_008030 [WKF07537.1]
  LI936_003635 [WKF08709.1]
  LI936_003640 [WKF08710.1]
GH35
  LI936_009220 [WKF07726.1]
GH38
  LI936_007520 [WKF07453.1]
  LI936_000320 [WKF08199.1]
GH65
  LI936_005585 [WKF09008.1]
GH77
  LI936_008510 (MalQ) [WKF07603.1]
GH84
  LI936_003595 [WKF08703.1]
GH85
  LI936_009150 [WKF07714.1]
GH95
  LI936_000455 (fragment) [WKF09387.1]
GH112
  LI936_000415 (GnpA) [WKF08218.1]
GH123
  LI936_009920 (fragment) [WKF09305.1]
GH125
  LI936_000335 [WKF08202.1]
GH136
  LI936_009910 [WKF07841.1]
GH154
  LI936_002015 (fragment) [WKF08470.1]
  LI936_002020 (fragment) [WKF08471.1]
GH170
  LI936_005755 (fragment) [WKF09040.1]
GH184
  LI936_003305 [WKF09143.1]
GT2
  LI936_006170 [WKF07248.1]
  LI936_008560 [WKF07613.1]
  LI936_008590 [WKF07619.1]
GT4
  LI936_003560 [WKF08696.1]
  LI936_009250 [WKF07728.1]
  LI936_000805 [WKF08278.1]
  LI936_009090 [WKF07704.1]
  LI936_000795 [WKF08276.1]
  LI936_000705 [WKF08260.1]
  LI936_000850 [WKF08286.1]
  LI936_003355 (GlgA) [WKF08669.1]
GT20
  LI936_004820 [WKF08889.1]
GT28
  LI936_004015 (MurG) [WKF08766.1]
GT35
  LI936_000400 [WKF08215.1]
GT39
  LI936_002795 [WKF09129.1]
GT51
  LI936_000685 [WKF08257.1]
  LI936_010835 [WKF07980.1]
GT87
  LI936_003620 (fragment) [WKF09154.1]
GT119
  LI936_000990 [WKF08308.1]
  LI936_004010 (FtsW) [WKF09169.1]
GTnc
  LI936_000695 [WKF08258.1]
  LI936_000710 [WKF08261.1]
PL8
  LI936_002010 [WKF08469.1]
CE4
  LI936_010800 [WKF07974.1]
  LI936_001920 [WKF08451.1]
  LI936_010820 [WKF07977.1]
CE9
  LI936_002575 [WKF08554.1]
CBM32
  LI936_009235 [WKF09295.1]
CBM32+GH101
  LI936_008075 [WKF09267.1]
CBM48+GH13
  LI936_005620 (GlgX) [WKF09014.1]
  LI936_005600 (GlgB) [WKF09011.1]
CBM50+CBM50
  LI936_000245 [WKF08189.1]